Organism: Acer truncatum
Source: MapMan bin assignment (PLAZA 5.0)

Oxygen-dependent (1):
Atru.chr8.1036

Oxygen-independent (1):
Atru.chr9.1008

MapMan bin: Coenzyme metabolism > tetrapyrrol biosynthesis > protoporphyrin IX formation > coproporphyrinogen III oxidase activities
Identifier: 7.12.4.2
Parent bin: Coenzyme metabolism > tetrapyrrol biosynthesis > protoporphyrin IX formation
Child terms with annotated genes: Coenzyme metabolism > tetrapyrrol biosynthesis > protoporphyrin IX formation > coproporphyrinogen III oxidase activities > oxygen-dependent coproporphyrinogen III oxidase (HemF) (1); Coenzyme metabolism > tetrapyrrol biosynthesis > protoporphyrin IX formation > coproporphyrinogen III oxidase activities > oxygen-independent coproporphyrinogen III oxidase (HemN) (1)
